Heme A biosynthesis in Bradyrhizobium manausense

Class: Porphyrin-containing compound metabolism. Proteins placed by automatic annotation (unreviewed entries).

Sub-pathway: heme A from heme O
Step 1 of 1: heme a synthase (EC 1.17.99.9). Genes: ctaA (AOQ71_33580, A0A0R3D1I7)
  Fe(II)-heme o + 2 A + H2O = Fe(II)-heme a + 2 AH2 [RHEA:63388]
